Organism: Aequorivita antarctica. Proteins placed by automatic annotation (unreviewed entries).

Sub-pathway: (S)-3-hydroxy-3-methylglutaryl-CoA from (R)-mevalonate
Step 1 of 1: hydroxymethylglutaryl-CoA reductase (EC 1.1.1.88). Genes: ESU54_12785 (A0A5C6YYQ0)
  (R)-mevalonate + 2 NAD(+) + CoA = (3S)-3-hydroxy-3-methylglutaryl-CoA + 2 NADH + 2 H(+) [RHEA:14833]

Pathway: (R)-mevalonate degradation (metabolic intermediate metabolism) in Aequorivita antarctica.
